Organism: Vibrio cincinnatiensis DSM 19608. Proteins placed by automatic annotation (unreviewed entries).

Other members. Genes: SAMN02745782_00433 (A0A1T4L1R3)

Pathway: sucrose metabolism (glycan biosynthesis) in Vibrio cincinnatiensis DSM 19608.
